(R)-pantothenate biosynthesis in Novosphingobium aerophilum

Class: Cofactor biosynthesis. Proteins placed by automatic annotation (unreviewed entries).

Sub-pathway: (R)-pantoate from 3-methyl-2-oxobutanoate
Step 1 of 2: 3-methyl-2-oxobutanoate hydroxymethyltransferase (EC 2.1.2.11). Genes: panB (H7F49_02595, A0A7X1KAU4)
  (6R)-5,10-methylene-5,6,7,8-tetrahydrofolate + 3-methyl-2-oxobutanoate + H2O = 2-dehydropantoate + (6S)-5,6,7,8-tetrahydrofolate [RHEA:11824]
Step 2 of 2: 2-dehydropantoate 2-reductase (EC 1.1.1.169). Genes: H7F49_00425 (A0A7X1KAG4)
  (R)-pantoate + NADP(+) = 2-dehydropantoate + NADPH + H(+) [RHEA:16233]

Sub-pathway: (R)-pantothenate from (R)-pantoate and beta-alanine
Step 1 of 1: pantoate--beta-alanine ligase (AMP-forming) (EC 6.3.2.1). Genes: panC (H7F49_17335, A0A7X1KDS1)
  (R)-pantoate + beta-alanine + ATP = (R)-pantothenate + AMP + diphosphate + H(+) [RHEA:10912]
